Organism: Aquila chrysaetos chrysaetos. Proteins placed by automatic annotation (unreviewed entries).

Sub-pathway: (R)-noradrenaline from dopamine
Step 1 of 1: dopamine beta-monooxygenase (EC 1.14.17.1). Genes: DBH (A0A663FB46)
  dopamine + 2 L-ascorbate + O2 = (R)-noradrenaline + 2 monodehydro-L-ascorbate radical + H2O [RHEA:19117]

Pathway: (R)-noradrenaline biosynthesis (catecholamine biosynthesis) in Aquila chrysaetos chrysaetos.
